# Cell cycle organisation > organelle division > plastid division > peptidoglycan system > GlcNAc:UDP-N-acetylmuramic acid pentapeptide-PP-undecaprenol formation

Organism: Digitaria exilis
Source: MapMan bin assignment (PLAZA 5.0)

Cell cycle organisation > organelle division > plastid division > peptidoglycan system > GlcNAc:UDP-N-acetylmuramic acid pentapeptide-PP-undecaprenol formation > enzyme MraY (1):
Dexi5A01G0002190

Cell cycle organisation > organelle division > plastid division > peptidoglycan system > GlcNAc:UDP-N-acetylmuramic acid pentapeptide-PP-undecaprenol formation > enzyme MurG (2):
Dexi5A01G0016350 Dexi5B01G0016640

Identifier: 13.6.1.8.3
Parent bin: Cell cycle organisation > organelle division > plastid division > peptidoglycan system
Child terms with annotated genes: Cell cycle organisation > organelle division > plastid division > peptidoglycan system > GlcNAc:UDP-N-acetylmuramic acid pentapeptide-PP-undecaprenol formation > enzyme MraY (1); Cell cycle organisation > organelle division > plastid division > peptidoglycan system > GlcNAc:UDP-N-acetylmuramic acid pentapeptide-PP-undecaprenol formation > enzyme MurG (2)
